Organism: Photobacterium frigidiphilum. Proteins placed by automatic annotation (unreviewed entries).

Sub-pathway: 7,8-diaminononanoate from 8-amino-7-oxononanoate (SAM route)
Step 1 of 1: adenosylmethionine--8-amino-7-oxononanoate transaminase (EC 2.6.1.62). Genes: bioA (C9J12_20515, A0A2T3JAS7)
  (8S)-8-amino-7-oxononanoate + S-adenosyl-L-methionine = S-adenosyl-4-methylsulfanyl-2-oxobutanoate + (7R,8S)-7,8-diammoniononanoate [RHEA:16861]

Sub-pathway: biotin from 7,8-diaminononanoate
Step 1 of 2: dethiobiotin synthase (EC 6.3.3.3). Genes: bioD (C9J12_20535, A0A2T3JAE6)
  (7R,8S)-7,8-diammoniononanoate + CO2 + ATP = (4R,5S)-dethiobiotin + ADP + phosphate + 3 H(+) [RHEA:15805]
Step 2 of 2: biotin synthase (EC 2.8.1.6). Genes: bioB (C9J12_20520, A0A2T3JAK5)
  (4R,5S)-dethiobiotin + (sulfur carrier)-SH + 2 reduced [2Fe-2S]-[ferredoxin] + 2 S-adenosyl-L-methionine = (sulfur carrier)-H + biotin + 2 5'-deoxyadenosine + 2 L-methionine + 2 oxidized [2Fe-2S]-[ferredoxin] [RHEA:22060]

Not placed at a step:
Member: malonyl-[acyl-carrier protein] O-methyltransferase (EC 2.1.1.197). Genes: bioC (C9J12_20530, A0A2T3JAE5)
  malonyl-[ACP] + S-adenosyl-L-methionine = malonyl-[ACP] methyl ester + S-adenosyl-L-homocysteine [RHEA:17105]
Member: 8-amino-7-oxononanoate synthase (EC 2.3.1.47). Genes: bioF (C9J12_20525, A0A2T3JAJ2)
  6-carboxyhexanoyl-[ACP] + L-alanine + H(+) = (8S)-8-amino-7-oxononanoate + holo-[ACP] + CO2 [RHEA:42288]
Member: pimeloyl-[acyl-carrier protein] methyl ester esterase (EC 3.1.1.85). Genes: bioH (C9J12_06660, A0A2T3JL77)
  6-carboxyhexanoyl-[ACP] methyl ester + H2O = 6-carboxyhexanoyl-[ACP] + methanol + H(+) [RHEA:42700]

Pathway: biotin biosynthesis (cofactor biosynthesis) in Photobacterium frigidiphilum.
